# Toluene degradation - Methanosarcina flavescens
KEGG pathway mfz00623
Organism: Methanosarcina flavescens (Prokaryotes > Archaea > Methanobacteriota > Methanosarcina)
Derived from the reference map by orthology, which does not show that the pathway is active here.
Class: Metabolism > Xenobiotics biodegradation and metabolism

## Reactions
3-Chloro-2-methyldienelactone => 3-Chloro-2-methylmaleylacetate. 3-Chloro-2-methyldienelactone + H2O <=> 3-Chloro-2-methylmaleylacetate (R09220, EC 3.1.1.45). Catalysed by carboxymethylenebutenolidase: AOB57_011930.
2-Chloro-5-methyl-cis-dienelactone => 2-Chloro-5-methylmaleylacetate. 2-Chloro-5-methyl-cis-dienelactone + H2O <=> 2-Chloro-5-methylmaleylacetate (R09222, EC 3.1.1.45). Catalysed by carboxymethylenebutenolidase: AOB57_011930.
